(R)-pantothenate biosynthesis in Brevibacterium aurantiacum

Class: Cofactor biosynthesis. Proteins placed by automatic annotation (unreviewed entries).

Sub-pathway: (R)-pantoate from 3-methyl-2-oxobutanoate
Step 1 of 2: 3-methyl-2-oxobutanoate hydroxymethyltransferase (EC 2.1.2.11). Genes: panB (BAUR9175_03178, A0A1D7W6M7), panB (FO013_15930, A0A556C9T9)
  (6R)-5,10-methylene-5,6,7,8-tetrahydrofolate + 3-methyl-2-oxobutanoate + H2O = 2-dehydropantoate + (6S)-5,6,7,8-tetrahydrofolate [RHEA:11824]
Step 2 of 2: 2-dehydropantoate 2-reductase (EC 1.1.1.169). Genes: BAUR9175_01854 (A0A2A3YWZ3), FO013_04315 (A0A556CNA7)
  (R)-pantoate + NADP(+) = 2-dehydropantoate + NADPH + H(+) [RHEA:16233]

Sub-pathway: (R)-pantothenate from (R)-pantoate and beta-alanine
Step 1 of 1: pantoate--beta-alanine ligase (AMP-forming) (EC 6.3.2.1). Genes: panC (BAUR9175_03179, A0A2H1K672), panC (FO013_15925, A0A556CB28)
  (R)-pantoate + beta-alanine + ATP = (R)-pantothenate + AMP + diphosphate + H(+) [RHEA:10912]
